Carubv10017952m.g targets
Capsella rubella, PlantRegMap

Method: promoter motif matches that lie in conserved elements or pass the FunTFBS conservation filter

Targets with a functional binding site (FunTFBS) (11):
Carubv10002732m.g, Carubv10005555m.g, Carubv10011466m.g, Carubv10012375m.g, Carubv10014366m.g, Carubv10014797m.g, Carubv10017267m.g, Carubv10018701m.g, Carubv10019524m.g, Carubv10022677m.g, Carubv10024186m.g

Targets with a motif in a conserved element (61):
Carubv10000385m.g, Carubv10001353m.g, Carubv10001630m.g, Carubv10001942m.g, Carubv10002475m.g, Carubv10002688m.g, Carubv10004261m.g, Carubv10004485m.g, Carubv10005083m.g, Carubv10005682m.g, Carubv10005975m.g, Carubv10008157m.g, Carubv10008520m.g, Carubv10008688m.g, Carubv10009395m.g, Carubv10010013m.g, Carubv10010552m.g, Carubv10010955m.g, Carubv10011292m.g, Carubv10011628m.g, Carubv10011770m.g, Carubv10012415m.g, Carubv10012729m.g, Carubv10012828m.g, Carubv10012867m.g,
Carubv10013093m.g, Carubv10013867m.g, Carubv10014368m.g, Carubv10014524m.g, Carubv10014620m.g, Carubv10015655m.g, Carubv10015898m.g, Carubv10015920m.g, Carubv10015978m.g, Carubv10016037m.g, Carubv10016894m.g, Carubv10017001m.g, Carubv10017110m.g, Carubv10018151m.g, Carubv10018879m.g, Carubv10019089m.g, Carubv10019419m.g, Carubv10021000m.g, Carubv10021053m.g, Carubv10021083m.g, Carubv10021283m.g, Carubv10021286m.g, Carubv10021732m.g, Carubv10021745m.g, Carubv10022245m.g,
Carubv10024574m.g, Carubv10024824m.g, Carubv10024850m.g, Carubv10024939m.g, Carubv10025157m.g, Carubv10025856m.g, Carubv10025991m.g, Carubv10026284m.g, Carubv10026311m.g, Carubv10026751m.g, Carubv10028613m.g
